S-adenosylmethioninamine biosynthesis in Pseudoxanthomonas suwonensis

Class: Amine and polyamine biosynthesis. Proteins placed by automatic annotation (unreviewed entries).

Sub-pathway: S-adenosylmethioninamine from S-adenosyl-L-methionine
Step 1 of 1: adenosylmethionine decarboxylase (EC 4.1.1.50). Genes: speD (WQ53_06140, A0A0E3Z152)
  S-adenosyl-L-methionine + H(+) = S-adenosyl 3-(methylsulfanyl)propylamine + CO2 [RHEA:15981]
